Purine salvage in Vogesella XCS3

Genome GCF_020616155.1 (Betaproteobacteria); 4 of 5 orthologous groups present.

- DeoD, Purine-nucleoside phosphorylase (COG0813; EC 2.4.2.1): LCH97_RS15750 (WP_227302503.1, 237 aa)
  (1) a purine D-ribonucleoside + phosphate = a purine nucleobase + alpha-D-ribose 1-phosphate. (2) a purine 2'-deoxy-D-ribonucleoside + phosphate = a purine nucleobase + 2-deoxy-alpha-D-ribose 1-phosphate
- XapA, Purine nucleoside phosphorylase (COG0005; EC 2.4.2.1): LCH97_RS10030 (WP_255619193.1, 240 aa)
  (1) a purine D-ribonucleoside + phosphate = a purine nucleobase + alpha-D-ribose 1-phosphate. (2) a purine 2'-deoxy-D-ribonucleoside + phosphate = a purine nucleobase + 2-deoxy-alpha-D-ribose 1-phosphate
- Apt, Adenine/guanine phosphoribosyltransferases (COG0503; EC 2.4.2.7): LCH97_RS16445 (WP_227302590.1, 185 aa)
  AMP + diphosphate = 5-phospho-alpha-D-ribose 1-diphosphate + adenine
- HptA, Hypoxanthine-guanine phosphoribosyltransferase (COG0634; EC 2.4.2.8): LCH97_RS10035 (WP_017509678.1, 180 aa)
  IMP + diphosphate = hypoxanthine + 5-phospho-alpha-D-ribose 1-diphosphate
Not found in this genome: Hpt1 (COG2236)
